Hexose metabolism in Streptococcus salivarius

Class: Carbohydrate metabolism. Proteins placed by automatic annotation (unreviewed entries).

Member: aldose 1-epimerase (EC 5.1.3.3). Genes: galM (Q8VS90)
  alpha-D-glucose = beta-D-glucose [RHEA:10264]
